Alternate Carbon Metabolism in Vibrio diazotrophicus NBRC 103148
Subsystem of EMBL GEMs Vibrio diazotrophicus NBRC 103148, a genome-scale metabolic model of Vibrio diazotrophicus NBRC 103148. It holds 112 reactions and 106 genes.
The model file names no subsystems; reactions are grouped by the subsystem or pathway that their identifiers have in BiGG, VMH, KEGG or MetaCyc, so a group may be only a fragment of its pathway.

reaction | equation | compartment | EC | gene rule | PMID
2DGLCNRx: 2-dehydro-D-gluconate reductase (NADH) | H+ + NADH + 2-Dehydro-D-gluconate => D-Gluconate + NAD+ | cytosol | - | AAGA51_RS15900 | -
5DGLCNR: 5-dehydro-D-gluconate reductase | 5-Dehydro-D-gluconate + H+ + NADPH <=> D-Gluconate + NADP+ | cytosol | 1.1.1.69 | AAGA51_RS10350 | -
GNK: Gluconokinase | ATP + D-Gluconate => 6-Phospho-D-gluconate + ADP + H+ | cytosol | 2.7.1.12 | AAGA51_RS09220 | -
2DGLCNRy: 2-dehydro-D-gluconate reductase (NADPH) | H+ + NADPH + 2-Dehydro-D-gluconate => D-Gluconate + NADP+ | cytosol | 1.1.1.215 | AAGA51_RS15900 | -
A5PISO: Arabinose-5-phosphate isomerase | D-Ribulose 5-phosphate <=> D-Arabinose 5-phosphate | cytosol | 5.3.1.13 | AAGA51_RS01725 | -
AAMYL: Alpha-amylase | 1,4-alpha-D-glucan => Maltohexaose | cytosol | - | AAGA51_RS21025 | -
AMALT4: Amylomaltase (maltohexaose) | Maltose + Maltohexaose => D-Glucose + Maltoheptaose | cytosol | 2.4.1.25 | malQ | -
XYLI2: Xylose isomerase | D-Glucose <=> D-Fructose | cytosol | 5.3.1.5 | xylA | -
HEX7: Hexokinase (D-fructose:ATP) | ATP + D-Fructose => ADP + D-Fructose 6-phosphate + H+ | cytosol | 2.7.1.4 | AAGA51_RS09810 | -
F6PP: D-fructose 6-phosphate phosphatase | D-Fructose 6-phosphate + H2O => D-Fructose + Phosphate | cytosol | - | AAGA51_RS17950 | -
M1PD: Mannitol-1-phosphate 5-dehydrogenase | D-Mannitol 1-phosphate + NAD+ <=> D-Fructose 6-phosphate + H+ + NADH | cytosol | 1.1.1.17 | AAGA51_RS20555 | -
MLTG5: Maltodextrin glucosidase (maltoheptaose) | H2O + Maltoheptaose => D-Glucose + Maltohexaose | cytosol | 3.2.1.20 | AAGA51_RS21000 or malZ | -
MLTG4: Maltodextrin glucosidase (maltohexaose) | H2O + Maltohexaose => D-Glucose + Maltopentaose | cytosol | 3.2.1.20 | AAGA51_RS21000 or malZ | -
AMALT3: Amylomaltase (maltopentaose) | Maltose + Maltopentaose => D-Glucose + Maltohexaose | cytosol | 2.4.1.25 | malQ | -
MLTP2: Maltodextrin phosphorylase (maltohexaose) | Maltohexaose + Phosphate <=> D-Glucose 1-phosphate + Maltopentaose | cytosol | 2.4.1.1 | AAGA51_RS21370 | -
MLTP1: Maltodextrin phosphorylase (maltopentaose) | Maltopentaose + Phosphate <=> D-Glucose 1-phosphate + Maltotetraose | cytosol | 2.4.1.1 | AAGA51_RS21370 | -
MLTP3: Maltodextrin phosphorylase (maltoheptaose) | Maltoheptaose + Phosphate <=> D-Glucose 1-phosphate + Maltohexaose | cytosol | 2.4.1.1 | AAGA51_RS21370 | -
PGMT: Phosphoglucomutase | D-Glucose 1-phosphate <=> D-Glucose 6-phosphate | cytosol | 5.4.2.5 | AAGA51_RS18610 or pgm or AAGA51_RS02470 or AAGA51_RS17170 | -
UGLT: UDPglucose--hexose-1-phosphate uridylyltransferase | Alpha-D-Galactose 1-phosphate + UDPglucose <=> D-Glucose 1-phosphate + UDPgalactose | cytosol | 2.7.7.12 | AAGA51_RS02770 | -
UDPG4E: UDPglucose 4-epimerase | UDPglucose <=> UDPgalactose | cytosol | 5.1.3.2 | galE or galE or AAGA51_RS14290 | -
AMALT2: Amylomaltase (maltotetraose) | Maltose + Maltotetraose => D-Glucose + Maltopentaose | cytosol | 2.4.1.25 | malQ | -
MLTG3: Maltodextrin glucosidase (maltopentaose) | H2O + Maltopentaose => D-Glucose + Maltotetraose | cytosol | 3.2.1.74 | AAGA51_RS21000 or malZ | -
MLTG2: Maltodextrin glucosidase (maltotetraose) | H2O + Maltotetraose => D-Glucose + Maltotriose | cytosol | - | AAGA51_RS21000 or AAGA51_RS15715 or malZ | -
AMALT1: Amylomaltase (maltotriose) | Maltose + Maltotriose => D-Glucose + Maltotetraose | cytosol | 2.4.1.25 | malQ | -
MLTG1: Maltodextrin glucosidase (maltotriose) | H2O + Maltotriose => D-Glucose + Maltose | cytosol | 3.2.1.20 | AAGA51_RS21000 or AAGA51_RS15715 or malZ | -
AAMYLpp: Alpha-amylase (periplasm) | 1,4-alpha-D-glucan => Maltohexaose | periplasm | - | AAGA51_RS20955 | -
AB6PGH: Arbutin 6-phosphate glucohydrolase | Arbutin 6-phosphate + H2O => D-Glucose 6-phosphate + Hydroquinone | cytosol | 3.2.1.86 | AAGA51_RS09880 | -
ACM6PH: N-acetylmuramate 6-phosphate hydrolase | N-acetylmuramate 6-phosphate + H2O => N-Acetyl-D-glucosamine 6-phosphate + D-Lactate | cytosol | 4.2.1.126 | murQ | -
AGDC: N-acetylglucosamine-6-phosphate deacetylase | N-Acetyl-D-glucosamine 6-phosphate + H2O => Acetate + D-Glucosamine 6-phosphate | cytosol | 3.5.1.25 | nagA | -
G6PDA: Glucosamine-6-phosphate deaminase | D-Glucosamine 6-phosphate + H2O => D-Fructose 6-phosphate + Ammonium | cytosol | 3.5.99.6 | nagB | -
ALCD19: Alcohol dehydrogenase (glycerol) | D-Glyceraldehyde + H+ + NADH <=> Glycerol + NAD+ | cytosol | 1.1.1.72 | AAGA51_RS03660 | -
GLYK: Glycerol kinase | ATP + Glycerol => ADP + Glycerol 3-phosphate + H+ | cytosol | 2.7.1.30 | glpK | -
G3PD2: Glycerol-3-phosphate dehydrogenase (NADP) | Glycerol 3-phosphate + NADP+ <=> Dihydroxyacetone phosphate + H+ + NADPH | cytosol | 1.1.1.94 | gpsA | -
ALKP: Alkaline phosphatase | Dihydroxyacetone phosphate + H2O => Dihydroxyacetone + Phosphate | cytosol | 3.1.3.2 | WP_081878678.1 | -
RMPA: Rhamnulose-1-phosphate aldolase | L-Rhamnulose 1-phosphate <=> Dihydroxyacetone phosphate + L-Lactaldehyde | cytosol | 4.1.2.19 | rhaD | -
TGBPA: Tagatose-bisphosphate aldolase | D-Tagatose 1,6-biphosphate <=> Dihydroxyacetone phosphate + Glyceraldehyde 3-phosphate | cytosol | 4.1.2.40 | - | -
LCADi: Lactaldehyde dehydrogenase | H2O + L-Lactaldehyde + NAD+ => 2 H+ + L-Lactate + NADH | cytosol | 1.2.1.22 | AAGA51_RS15990 or adhE | -
LCARS: Lacaldehyde reductase (S-propane-1,2-diol forming) | H+ + L-Lactaldehyde + NADH <=> (S)-Propane-1,2-diol + NAD+ | cytosol | 1.1.1.77 | AAGA51_RS19535 | -
G3PT: Glycerol-3-phosphatase | Glycerol 3-phosphate + H2O => Glycerol + Phosphate | cytosol | 3.1.3.21 | AAGA51_RS17950 | -
ALDD3y: Aldehyde dehydrogenase (propanal, NADP) | H2O + NADP+ + Propanal => 2 H+ + NADPH + Propionate (n-C3:0) | cytosol | - | exaC | -
ACCOAL: Acetate-CoA ligase (ADP-forming) | ATP + CoA + Propionate (n-C3:0) => ADP + Phosphate + Propanoyl-CoA | cytosol | 6.2.1.13 | acs | -
MCITS: 2-methylcitrate synthase | H2O + Oxaloacetate + Propanoyl-CoA => 2-Methylcitrate + CoA + H+ | cytosol | 2.3.3.5 | prpC | -
MCITD: 2-methylcitrate dehydratase | 2-Methylcitrate => Cis-2-Methylaconitate + H2O | cytosol | 4.2.1.79 | - | -
MICITDr: 2-methylisocitrate dehydratase | Cis-2-Methylaconitate + H2O <=> Methylisocitrate | cytosol | 4.2.1.99 | acnD or acnB or acnA | -
MCITL2: Methylisocitrate lyase | Methylisocitrate <=> Pyruvate + Succinate | cytosol | 4.1.3.30 | prpB | -
PTA2: Phosphate acetyltransferase | Phosphate + Propanoyl-CoA => CoA + Propanoyl phosphate | cytosol | 2.3.1.8 | pta | -
PPAKr: Propionate kinase | ADP + Propanoyl phosphate <=> ATP + Propionate (n-C3:0) | cytosol | 2.7.2.15 | AAGA51_RS15615 | -
ALLTAMH: Allantoate amidohydrolase | Allantoate + 2 H+ + 2 H2O => CO2 + 2 Ammonium + (-)-Ureidoglycolate | cytosol | 3.5.3.9 | WP_042482809.1 | -
ALTRH: Altronate hydrolase | D-Altronate => 2-Dehydro-3-deoxy-D-gluconate + H2O | cytosol | 4.2.1.7 | AAGA51_RS20005 | -
DDGLK: 2-dehydro-3-deoxygluconokinase | 2-Dehydro-3-deoxy-D-gluconate + ATP => 2-Dehydro-3-deoxy-D-gluconate 6-phosphate + ADP + H+ | cytosol | 2.7.1.45 | kdgK | -
ARABDI: L-fucose isomerase | D Arabinose <=> D-Ribulose | cytosol | 5.3.1.3 | mutS | -
ARAI: L-arabinose isomerase | L-Arabinose <=> L-Ribulose | cytosol | 5.3.1.4 | araA | -
RBK_L1: L-ribulokinase (L-ribulose) | ATP + L-Ribulose => ADP + H+ + L-Ribulose 5-phosphate | cytosol | 2.7.1.16 | AAGA51_RS14970 | -
RBP4E: L-ribulose-phosphate 4-epimerase | L-Ribulose 5-phosphate <=> D-Xylulose 5-phosphate | cytosol | 5.1.3.4 | WP_042487896.1 | -
ARGDr: Arginine deiminase | L-Arginine + H2O => L-Citrulline + Ammonium | cytosol | 3.5.3.6 | arcA | -
CDGUNPD: 3,5-cyclic-nucleotide phosphodiesterase | H2O + Cyclic diguanosine monophosphate => H+ + 5-Phosphoguanylyl(3->5)guanosine | cytosol | - | AAGA51_RS15550 or AAGA51_RS12290 or AAGA51_RS07625 or AAGA51_RS06930 or AAGA51_RS05315 or AAGA51_RS08290 or AAGA51_RS08315 or WP_042489119.1 or AAGA51_RS01945 or AAGA51_RS13925 | -
DC6PH: Diacetylchitobiose-6-phosphate hydrolase | Diacetylchitobiose-6-phosphate + H2O => N-Acetyl-D-glucosamine + N-Acetyl-D-glucosamine 6-phosphate | cytosol | - | - | -
DHEDAA: 2,4-dihydroxyhept-2-ene-1,7-dioic acid aldolase | 2,4-Dihydroxyhept-2-enedioate => Pyruvate + Succinic semialdehyde | cytosol | 4.1.2.52 | - | -
DTARTD: D(-)-tartrate dehydratase | D-tartrate => H2O + Oxaloacetate | cytosol | 4.2.1.81 | queD | -
FAO4: Fatty acid oxidation (Butanoyl-CoA ) | Butanoyl-CoA + FAD + H2O + NAD+ => Acetoacetyl-CoA + FADH2 + H+ + NADH | cytosol | - | fadE and fadB | -
FFSD: Beta-fructofuranosidase | H2O + Sucrose 6-phosphate => D-Fructose + D-Glucose 6-phosphate | cytosol | 3.2.1.26 | AAGA51_RS09815 | -
FRUK: Fructose-1-phosphate kinase | ATP + D-Fructose 1-phosphate => ADP + D-Fructose 1,6-bisphosphate + H+ | cytosol | 2.7.1.56 | pfkB | -
G2PP: Glycerol-2-phosphate phosphatase | Glycerol 2-phosphate + H2O => Glycerol + Phosphate | cytosol | 3.1.3.19 | suhB | -
GALCTD: Galactarate dehydratase | D-Galactarate => 5-Dehydro-4-deoxy-D-glucarate + H2O | cytosol | 4.2.1.42 | garD | -
GLCRAL: 5-dehydro-4-deoxyglucarate aldolase | 5-Dehydro-4-deoxy-D-glucarate => 2-Hydroxy-3-oxopropanoate + Pyruvate | cytosol | 4.1.2.20 | garL | -
TRSARr: Tartronate semialdehyde reductase | 2-Hydroxy-3-oxopropanoate + H+ + NADH <=> (R)-Glycerate + NAD+ | cytosol | 1.1.1.60 | WP_042481433.1 | -
GALM2pp: Aldose-1-epimerase | Beta D-Galactose => D-Galactose | periplasm | 5.1.3.3 | galM or dmeF | -
GALS3: A-galactosidase (melibiose) | H2O + Melibiose => D-Galactose + D-Glucose | cytosol | 3.2.1.22 | malZ or AAGA51_RS04300 | -
GALKr: Galactokinase | ATP + D-Galactose <=> ADP + Alpha-D-Galactose 1-phosphate + H+ | cytosol | 2.7.1.6 | galK | -
GLCRD: Glucarate dehydratase | D-Glucarate => 5-Dehydro-4-deoxy-D-glucarate + H2O | cytosol | 4.2.1.40 | AAGA51_RS15930 | -
GUI1: Glucuronate isomerase (D-glucuronate) | D-Glucuronate <=> D-Fructuronate | cytosol | 5.3.1.12 | uxaC or uxaC | -
MANAO: Mannonate oxidoreductase | D-Mannonate + NAD+ <=> D-Fructuronate + H+ + NADH | cytosol | 1.1.1.57 | AAGA51_RS19975 | -
GUI2: Glucuronate isomerase (D-galacturonate) | D-Galacturonate <=> D-Tagaturonate | cytosol | 5.3.1.12 | uxaC or uxaC | -
TAGURr: Tagaturonate reductase | D-Altronate + NAD+ <=> H+ + NADH + D-Tagaturonate | cytosol | 1.1.1.58 | AAGA51_RS20000 | -
HPYRRx: Hydroxypyruvate reductase (NADH) | H+ + Hydroxypyruvate + NADH => (R)-Glycerate + NAD+ | cytosol | 1.1.1.81 | AAGA51_RS15900 or AAGA51_RS01815 or AAGA51_RS19885 or AAGA51_RS14240 | -
HPYRRy: Hydroxypyruvate reductase (NADPH) | H+ + Hydroxypyruvate + NADPH => (R)-Glycerate + NADP+ | cytosol | 1.1.1.81 | AAGA51_RS15900 or AAGA51_RS14240 | -
HXCT: Acetyl-CoA:hexanoate-CoA transferase | Acetyl-CoA + Hexanoate (n-C6:0) => Acetate + Hexanoyl-CoA (n-C6:0CoA) | cytosol | 2.8.3.8 | - | -
INOSR: Ketoinositol reductase | Myo-Inositol + NADP+ <=> H+ + NADPH + 2-Inosose | cytosol | - | AAGA51_RS09185 | -
LACZ: B-galactosidase | H2O + Lactose => D-Galactose + D-Glucose | cytosol | 3.2.1.23 | AAGA51_RS18925 or AAGA51_RS08170 | -
LACZpp: B-galactosidase | H2O + Lactose => D-Galactose + D-Glucose | periplasm | 3.2.1.23 | AAGA51_RS18265 | -
LYXI: Lyxose isomerase | L-Lyxose => L-Xylulose | cytosol | 5.3.1.- | AAGA51_RS15440 | -
XYLK2: L-xylulokinase | ATP + L-Xylulose => ADP + H+ + L-Xylulose 5-phosphate | cytosol | 2.7.1.53 | AAGA51_RS14970 | -
X5PL3E: L-xylulose 5-phosphate 3-epimerase | L-Xylulose 5-phosphate => L-Ribulose 5-phosphate | cytosol | 5.1.3.22 | WP_042487896.1 | -
MNNH: D-mannonate hydrolyase | D-Mannonate => 2-Dehydro-3-deoxy-D-gluconate + H2O | cytosol | 4.2.1.8 | uxuA | -
OBTFL: 2-Oxobutanoate formate lyase | 2-Oxobutanoate + CoA => Formate + Propanoyl-CoA | cytosol | 2.3.1.54 | grcA or pflB or (pflB and pflA) or (grcA and pflB and pflA) | -
PFK_2: Phosphofructokinase | ATP + D-Tagatose 6-phosphate => ADP + H+ + D-Tagatose 1,6-biphosphate | cytosol | 2.7.1.56 | pfkB or pfkA | -
PGLYCP: Phosphoglycolate phosphatase | 2-Phosphoglycolate + H2O => Glycolate + Phosphate | cytosol | 3.1.3.18 | AAGA51_RS01255 or yigB or AAGA51_RS20395 | -
PMANM: Phosphomannomutase | D-Mannose 1-phosphate <=> D-Mannose 6-phosphate | cytosol | 5.4.2.8 | AAGA51_RS16350 or AAGA51_RS02470 | -
MN6PP: Mannose 6-phosphate phosphatase | H2O + D-Mannose 6-phosphate => D-Mannose + Phosphate | cytosol | - | AAGA51_RS17950 | -
HEX4: Hexokinase (D-mannose:ATP) | ATP + D-Mannose => ADP + H+ + D-Mannose 6-phosphate | cytosol | 2.7.1.7 | - | -
PPM: Phosphopentomutase | Alpha-D-Ribose 1-phosphate <=> Alpha-D-Ribose 5-phosphate | cytosol | 5.4.2, 5.4.2.2, 5.4.2.7 | AAGA51_RS21345 or AAGA51_RS12345 or AAGA51_RS02470 | -
R5PP: Ribose 5-phosphate phosphatase | H2O + Alpha-D-Ribose 5-phosphate => Phosphate + D-Ribose | cytosol | - | AAGA51_RS17950 | -
RBK: Ribokinase | ATP + D-Ribose => ADP + H+ + Alpha-D-Ribose 5-phosphate | cytosol | 2.7.1.15 | rbsK | -
PPM2: Phosphopentomutase 2 (deoxyribose) | 2-Deoxy-D-ribose 1-phosphate <=> 2-Deoxy-D-ribose 5-phosphate | cytosol | 5.4.2.7 | AAGA51_RS12345 | -
DRPA: Deoxyribose-phosphate aldolase | 2-Deoxy-D-ribose 5-phosphate => Acetaldehyde + Glyceraldehyde 3-phosphate | cytosol | 4.1.2.4 | deoC | -
ALDD2x: Aldehyde dehydrogenase (acetaldehyde, NAD) | Acetaldehyde + H2O + NAD+ => Acetate + 2 H+ + NADH | cytosol | 1.2.1.5 | exaC or AAGA51_RS15990 | -
ALDD2y: Aldehyde dehydrogenase (acetaldehyde, NADP) | Acetaldehyde + H2O + NADP+ => Acetate + 2 H+ + NADPH | cytosol | 1.2.1.5 | exaC | -
RMI: L-rhamnose isomerase | L-Rhamnose <=> L-Rhamnulose | cytosol | 5.3.1.14 | AAGA51_RS15440 | -
RMK: Rhamnulokinase | ATP + L-Rhamnulose => ADP + H+ + L-Rhamnulose 1-phosphate | cytosol | 2.7.1.5 | WP_042479773.1 | -
SUCR: Sucrose hydrolyzing enzyme | H2O + Sucrose => D-Fructose + D-Glucose | cytosol | 3.2.1.48 | AAGA51_RS21000 or AAGA51_RS09815 | -
TRE6PH: Trehalose-6-phosphate hydrolase | H2O + Alpha,alpha'-Trehalose 6-phosphate => D-Glucose 6-phosphate + D-Glucose | cytosol | 3.2.1.93 | AAGA51_RS21000 or treC | -
UACGALPpp: UDP-N-acetyl-D-galactosamine pyrophosphohydrolase (periplasm) | H2O + UDP-N-acetyl-D-galactosamine => N-Acetyl-D-galactosamine 1-phosphate + 2 H+ + UMP | periplasm | 3.6.1.45 | ushA | -
UACGAMPpp: UDP-N-acetyl-D-glucosamine pyrophosphohydrolase (periplasm) | H2O + UDP-N-acetyl-D-glucosamine => N-Acetyl-D-glucosamine 1-phosphate + 2 H+ + UMP | periplasm | 3.6.1.45 | ushA | -
UDPGALPpp: UDPgalactose pyrophosphohydrolase | H2O + UDPgalactose => Alpha-D-Galactose 1-phosphate + 2 H+ + UMP | periplasm | 3.6.1.45 | ushA | -
UDPGPpp: UDPglucose pyrophosphohydrolase | H2O + UDPglucose => D-Glucose 1-phosphate + 2 H+ + UMP | periplasm | 3.6.1.9 | ushA | -
UGLCURPpp: UDP-D-glucuronate pyrophosphohydrolase (periplasm) | H2O + UDP-D-glucuronate => D-Glucuronate 1-phosphate + 2 H+ + UMP | periplasm | - | ushA | -
XYLI1: Xylose isomerase | D-Xylose <=> D-Xylulose | cytosol | 5.3.1.5 | xylA | -
XYLK: Xylulokinase | ATP + D-Xylulose => ADP + H+ + D-Xylulose 5-phosphate | cytosol | 2.7.1.17 | xylB or AAGA51_RS14970 | -
GGGABADr: Gamma-glutamyl-gamma aminobutyric acid dehydrogenase | Gamma-glutamyl-gamma-butyraldehyde + H2O + NADP+ <=> Gamma-glutamyl-gamma aminobutyric acid + 2 H+ + NADPH | cytosol | 1.2.1.- | AAGA51_RS15990 | -
GGGABAH: Gamma-glutamyl-gamma-aminobutyric acid hydrolase | Gamma-glutamyl-gamma aminobutyric acid + H2O => 4-Aminobutanoate + L-Glutamate | cytosol | 3.5.1.94 | AAGA51_RS15980 | -
GGPTRCS: Gamma glutamyl putrescine synthase | ATP + L-Glutamate + Putrescine => ADP + Gamma-glutamyl-putrescine + H+ + Phosphate | cytosol | 6.3.1.11 | AAGA51_RS15975 | -
GGPTRCO: Gamma glutamyl putrescine oxidase | Gamma-glutamyl-putrescine + H2O + O2 => Gamma-glutamyl-gamma-butyraldehyde + Hydrogen peroxide + Ammonium | cytosol | - | AAGA51_RS15995 | -

Genes: AAGA51_RS15900, AAGA51_RS10350, AAGA51_RS01725, AAGA51_RS21025, AAGA51_RS20955, AAGA51_RS09880, acs, murQ, nagA, AAGA51_RS03660, exaC, AAGA51_RS15990, WP_081878678.1, WP_042482809.1, AAGA51_RS20005, malQ, mutS, araA, arcA, AAGA51_RS15550, AAGA51_RS12290, AAGA51_RS07625, AAGA51_RS06930, AAGA51_RS05315, AAGA51_RS08290, AAGA51_RS08315, WP_042489119.1, AAGA51_RS01945, AAGA51_RS13925, kdgK, deoC, queD, AAGA51_RS17950, fadE, fadB, AAGA51_RS09815, pfkB, suhB, gpsA, nagB, garD, galK, galM, dmeF, malZ, AAGA51_RS04300, AAGA51_RS15980, AAGA51_RS15995, AAGA51_RS15975, garL, AAGA51_RS15930, glpK, AAGA51_RS09220, uxaC, AAGA51_RS09810, AAGA51_RS01815, AAGA51_RS19885, AAGA51_RS14240, AAGA51_RS09185, AAGA51_RS18925, AAGA51_RS08170, AAGA51_RS18265, adhE, AAGA51_RS19535, AAGA51_RS15440, AAGA51_RS20555, AAGA51_RS19975, prpB, prpC, acnD, acnB, acnA, AAGA51_RS21000, AAGA51_RS15715, AAGA51_RS21370, uxuA, grcA, pflB, pflA, pfkA, AAGA51_RS01255, yigB, AAGA51_RS20395, AAGA51_RS18610, pgm, AAGA51_RS02470, AAGA51_RS17170, AAGA51_RS16350, AAGA51_RS15615, AAGA51_RS21345, AAGA51_RS12345, pta, rbsK, AAGA51_RS14970, WP_042487896.1, WP_042479773.1, rhaD, AAGA51_RS20000, treC, WP_042481433.1, ushA, galE, AAGA51_RS14290, AAGA51_RS02770, xylA, xylB